Reactions with no subsystem in Parabacteroides johnsonii CL02T12C29
Subsystem of AGORA2 Parabacteroides johnsonii CL02T12C29, a genome-scale metabolic model of Parabacteroides johnsonii CL02T12C29, version 2.01. It holds 4 reactions.

1. R-6-Hydroxywarfarin Glucuronate beta-glucuronidase  extracellular, periplasmatic
   R-6-Hydroxywarfarin Glucuronate + H2O → R-6-Hydroxywarfarin + D-glucuronate + 2 H+  (periplasm)

2. R-7-Hydroxy Warfarin Glucuronate beta-glucuronidase  extracellular, periplasmatic
   R-7-Hydroxy Warfarin Glucuronate + H2O → R-7-Hydroxywarfarin + D-glucuronate + 2 H+  (periplasm)

3. R-8-Hydroxywarfarin Glucuronate beta-glucuronidase  extracellular, periplasmatic
   R-8-Hydroxywarfarin Glucuronate + H2O → R-8-Hydroxywarfarin + D-glucuronate + 2 H+  (periplasm)

4. bio1
   0.0079397 10-Formyltetrahydrofolate + 0.0079397 2-Demethylmenaquinone 8 + 0.0079397 5-Methyltetrahydrofolate + 0.0079397 acyl carrier protein + 0.0018061 Peptidoglycan polymer (n subunits) + 0.0079397 Adenosylcobalamin + 0.26756 L-alanine + 0.0079397 S-Adenosyl-L-methionine + 0.1934 L-arginine + 0.14833 L-asparagine + 0.14833 L-aspartate + 41.2914 ATP + 0.0079397 calcium(2+) + 0.0079397 Chloride + 0.0085871 cardiolipin (tetraoctadecanoyl, n-C18:0) + 0.0085871 cardiolipin (14-methyl-hexadecanoyl, anteiso-C17) + 0.0085871 cardiolipin (15-methyl-hexadecanoyl, iso-C17) + 0.0079397 CoA + 0.0079397 Co2+ + 0.025039 core oligosaccharide lipid A + 0.026124 CTP + 0.0079397 Cu2+ + 0.056954 L-cysteine + 0.014701 dATP + 0.012174 dCTP + 0.012174 dGTP + DNA replication + 0.02504 dTDP-L-rhamnose + 0.014701 dTTP + 0.0079397 FAD + 0.0079397 Fe2+ + 0.0079397 Fe3+ + 0.261 L-glutamine + 0.261 L-glutamate + 0.40933 Glycine + 0.0079397 Reduced glutathione + 0.042403 GTP + 41.257 H+ + 0.081948 L-histidine + 0.27043 L-isoleucine + 0.0079397 potassium + 0.02504 KDO(2)-lipid IV(A) with laurate + 0.34746 L-leucine + 0.3237 L-lysine + 0.1135 L-methionine + 0.0079397 magnesium + 0.0079397 Mn2+ + 0.0079397 Menaquinone 8 + 0.0079397 NAD+ + 0.0079397 NADP+ + 0.0085871 phosphatidylethanolamine (dioctadecanoyl, n-C18:0) + 0.0085871 Phosphatidylethanolamine (14-methyl-hexadecanoyl, anteiso-C17) + 0.0085871 Phosphatidylethanolamine (15-methyl-hexadecanoyl, iso-C17) + 0.0085871 Phosphatidylglycerol (dioctadecanoyl, n-C18:0) + 0.0085871 Phosphatidylglycerol (14-methyl-hexadecanoyl, anteiso-C17) + 0.0085871 Phosphatidylglycerol (15-methyl-hexadecanoyl, iso-C17) + 0.17619 L-phenylalanine + 0.0079397 Protoheme + 0.16103 L-proline + Protein biosynthesis + 0.0079397 Putrescine + 0.0079397 Pyridoxal 5-phosphate + 0.0079397 Ubiquinone-8 + 0.0079397 Riboflavin + RNA transcription + 0.21675 L-serine + 0.0079397 Siroheme + 0.0079397 sulfate + 0.0079397 Spermidine + 0.0079397 5,6,7,8-Tetrahydrofolate + 0.0079397 Thiamine diphosphate + 0.18684 L-threonine + 0.054496 L-tryptophan + 0.11104 L-tyrosine + 0.0018061 Undecaprenyl diphosphate + 0.028225 UTP + 0.30772 L-valine + 0.0079397 Zinc → 0.0072242 Peptidoglycan polymer (n-1 subunits) + 41.257 ADP + 0.0079397 apoprotein + Produced biomass + 0.0079397 Cobinamide + 0.0079397 5,6-Dimethylbenzimidazole + 45.354 H2O + 41.2491 phosphate + 0.1849 Diphosphate  (cytoplasm)